heme a biosynthesis

Organism: Solanum lycopersicum
Source: TomatoCyc table of 20230103 (computationally predicted pathway/genome database)

Steps:
1. protoheme + (2E,6E)-farnesyl diphosphate + H2O => ferroheme o + diphosphate (EC 2.5.1.141; HEMEOSYN-RXN)
   enzyme: heme o biosynthesis, encoded by Solyc01g080860.3
2. ferroheme o + H2O + an oxidized electron carrier => ferroheme i + a reduced two electron carrier (RXN-18428)
   enzyme: enzyme, encoded by Solyc11g007000.2
3. ferroheme i + H2O + an oxidized electron carrier => hydroxyferroheme i + a reduced two electron carrier (RXN-18430)
   enzyme: enzyme, encoded by Solyc11g007000.2
4. hydroxyferroheme i => ferroheme a + H2O (RXN-18431; spontaneous)

Genes (2): Solyc01g080860, Solyc11g007000

Identifier: PWY-7856
Pathway class: Heme Biosynthesis
Linked pathways: protoheme -> heme b biosynthesis II (oxygen-independent) -> heme b biosynthesis I (aerobic)
Evidence in the reference record: experimental
